Aminoacyl-tRNA synthetases in Wenyingzhuangia fucanilytica CZ1127

Genome GCF_001697185.1 (Bacteroidota); 20 of 26 orthologous groups present.

- AlaS, Alanyl-tRNA synthetase (COG0013; EC 6.1.1.7): AXE80_RS09785 (WP_068826789.1, 869 aa)
- ArgS, Arginyl-tRNA synthetase (COG0018; EC 6.1.1.19): AXE80_RS05130 (WP_068825071.1, 590 aa)
- AspS, Aspartyl-tRNA synthetase (COG0173; EC 6.1.1.12): AXE80_RS00185 (WP_068823908.1, 585 aa), AXE80_RS12335 (WP_068827782.1, 1114 aa)
- CysS, Cysteinyl-tRNA synthetase (COG0215; EC 6.1.1.16): AXE80_RS04980 (WP_068825013.1, 492 aa)
- GatA, Asp-tRNAAsn/Glu-tRNAGln amidotransferase A subunit or related amidase (COG0154; EC 6.3.5.7): AXE80_RS12340 (WP_068827784.1, 465 aa)
- GatB, Asp-tRNAAsn/Glu-tRNAGln amidotransferase B subunit (COG0064): AXE80_RS12335 (WP_068827782.1, 1114 aa)
- GRS1, Glycyl-tRNA synthetase (COG0423; EC 6.1.1.14): AXE80_RS00245 (WP_068823920.1, 514 aa)
- HisS, Histidyl-tRNA synthetase (COG0124; EC 6.1.1.21): AXE80_RS03145 (WP_068824444.1, 458 aa)
- IleS, Isoleucyl-tRNA synthetase (COG0060; EC 6.1.1.5): AXE80_RS00280 (WP_068823927.1, 1134 aa)
- LeuS, Leucyl-tRNA synthetase (COG0495; EC 6.1.1.4): AXE80_RS00855 (WP_068824034.1, 963 aa)
- LysU, Lysyl-tRNA synthetase (class II) (COG1190; EC 6.1.1.6): AXE80_RS13950 (WP_068828437.1, 567 aa)
- MetG, Methionyl-tRNA synthetase (COG0143; EC 6.1.1.10): AXE80_RS13685 (WP_068828330.1, 701 aa)
- PheS, Phenylalanyl-tRNA synthetase alpha subunit (COG0016; EC 6.1.1.20): AXE80_RS00030 (WP_068823881.1, 339 aa)
- PheT, Phenylalanyl-tRNA synthetase beta subunit (COG0072; EC 6.1.1.20): AXE80_RS02435 (WP_068824314.1, 808 aa)
- ProS, Prolyl-tRNA synthetase (COG0442; EC 6.1.1.15): AXE80_RS00955 (WP_068824053.1, 492 aa)
- SerS, Seryl-tRNA synthetase (COG0172; EC 6.1.1.11): AXE80_RS00635 (WP_068823993.1, 424 aa)
- TrpS, Tryptophanyl-tRNA synthetase (COG0180; EC 6.1.1.2): AXE80_RS13400 (WP_068828923.1, 322 aa)
- TyrS, Tyrosyl-tRNA synthetase (COG0162; EC 6.1.1.1): AXE80_RS13220 (WP_068828148.1, 432 aa)
- ThrS, Threonyl-tRNA synthetase (COG0441; EC 6.1.1.3): AXE80_RS03035 (WP_068824422.1, 647 aa)
- ValS, Valyl-tRNA synthetase (COG0525; EC 6.1.1.9): AXE80_RS05310 (WP_068825136.1, 877 aa)
Not found in this genome: AsnS (COG0017), GatC (COG0721), GlyS (COG0751), GlyQ (COG0752), LysS (COG1384), SepRS (COG2024)
